Phosphatidylglycerol biosynthesis in Dissulfurirhabdus thermomarina

Class: Phospholipid metabolism. Proteins placed by automatic annotation (unreviewed entries).

Other members. Genes: G3N55_02855 (A0A6N9TNW8)
